Organism: Amycolatopsis lurida NRRL 2430. Proteins placed by automatic annotation (unreviewed entries).

Sub-pathway: dUMP from dCTP
Step 1 of 1: dCTP deaminase (dUMP-forming) (EC 3.5.4.30). Genes: dcd (BB31_17995, A0A2P2FSQ6)
  dCTP + 2 H2O = dUMP + NH4(+) + diphosphate [RHEA:19205]

Sub-pathway: dUMP from dCTP (dUTP route)
Step 2 of 2: dUTP diphosphatase (EC 3.6.1.23). Genes: dut (BB31_28310, A0A2P2FM69)
  dUTP + H2O = dUMP + diphosphate + H(+) [RHEA:10248]

Pathway: dUMP biosynthesis (pyrimidine metabolism) in Amycolatopsis lurida NRRL 2430.
